adenosylcobalamin biosynthesis from adenosylcobinamide-GDP I

Organism: Rhodobacter sphaeroides 2.4.1
Source: GCF_000012905Cyc 28.1 (computationally predicted pathway/genome database)

Identifier: PWY-5509
Pathway class: Adenosylcobamide Biosynthesis
Part of: superpathway of adenosylcobalamin salvage from cobinamide I
Linked pathways: adenosylcobinamide-GDP -> adenosylcobinamide-GDP biosynthesis from cobyrinate a,c-diamide
Evidence: computational

Reactions in order:
1. β-nicotinate D-ribonucleotide + 5,6-dimethylbenzimidazole => α-ribazole 5'-phosphate + nicotinate + H+ (EC 2.4.2.21; DMBPPRIBOSYLTRANS-RXN)
   enzyme: nicotinate-nucleotide-dimethylbenzimidazole phosphoribosyltransferase, encoded by cobT1 (RSP_2428)
2. adenosylcobinamide-GDP + α-ribazole 5'-phosphate => adenosylcobalamin 5'-phosphate + GMP + H+ (EC 2.7.8.26; COBALAMIN5PSYN-RXN)
   enzyme: adenosylcobinamide-GDP ribazoletransferase, encoded by cobV (RSP_2427)
3. adenosylcobalamin 5'-phosphate + H2O => adenosylcobalamin + phosphate (EC 3.1.3.73; RXN-8770)
   no enzyme is linked to this step in the database

Genes (2): cobT1, cobV
